A KEGG organism pathway
Organism: Lineus longissimus (bootlace worm) (Eukaryotes > Animals > other Protostomes > Ribbon worms)
The steps and any description are KEGG's general ones. This genome's genes are matched to them by orthology.

[Reaction sequence 1 (genes listed for only part of it)]
(1) D-Glucose 1-phosphate => UDP-glucose. UTP + D-Glucose 1-phosphate <=> Diphosphate + UDP-glucose (R00289, EC 2.7.7.9). Catalysed by UTP--glucose-1-phosphate uridylyltransferase: 135485372.
(2) UDP-glucose => UDP-glucuronate. UDP-glucose + H2O + 2 NAD+ <=> UDP-glucuronate + 2 NADH + 2 H+ (R00286, EC 1.1.1.22). Catalysed by UDPglucose 6-dehydrogenase: 135493454.
(3) UDP-glucuronate <=> beta-D-Glucuronoside. UDP-glucuronate + ROH <=> UDP + beta-D-Glucuronoside (R01383, EC 2.4.1.17). Catalysed by glucuronosyltransferase: 135482783, 135483719, 135486960, 135486961, 135486963, 135488185, 135488591, 135488592, 135488772, 135492010, 135492648, 135492668, 135492756, 135492788, 135496359, 135497917, 135500085, 135500204, 135500365, 135500745, 135503602.
(4) beta-D-Glucuronoside => D-Glucuronate. H2O + beta-D-Glucuronoside <=> D-Glucuronate + Alcohol (R01478, EC 3.2.1.31). Catalysed by beta-glucuronidase: 135483312.
(5) D-Glucuronate <=> L-Gulonate. Reaction R01481. No gene is listed for this step.
(6) L-Gulonate <=> L-Gulono-1,4-lactone. L-Gulono-1,4-lactone + H2O <=> L-Gulonate (R02933, EC 3.1.1.17). Catalysed by gluconolactonase: 135487199, 135497275, 135502901.
(7) L-Gulono-1,4-lactone => Ascorbate. L-Gulono-1,4-lactone + Oxygen <=> L-xylo-Hexulonolactone + Hydrogen peroxide (R03184, EC 1.1.3.8). Catalysed by L-gulonolactone oxidase: 135492190. Then: Ascorbate <=> L-xylo-Hexulonolactone (R00647). Non-enzymatic. Alternatively: L-Gulono-1,4-lactone + Oxygen <=> Ascorbate + Hydrogen peroxide (R10053, EC 1.1.3.8). Catalysed by L-gulonolactone oxidase: 135492190.

[Further reactions]
myo-Inositol => D-Glucuronate. myo-Inositol + Oxygen <=> D-Glucuronate + H2O (R01184, EC 1.13.99.1). Catalysed by inositol oxygenase: 135486324.
L-Galactose => L-Galactono-1,4-lactone. L-Galactose + NAD+ <=> L-Galactono-1,4-lactone + NADH + H+ (R07675, EC 1.1.1.122). Catalysed by D-threo-aldose 1-dehydrogenase: 135492124.
UDP-glucuronate => D-Glucuronate. UDP-glucuronate + H2O <=> UDP + D-Glucuronate (R08615, EC 2.4.1.17). Catalysed by glucuronosyltransferase: 135482783, 135483719, 135486960, 135486961, 135486963, 135488185, 135488591, 135488592, 135488772, 135492010, 135492648, 135492668, 135492756, 135492788, 135496359, 135497917, 135500085, 135500204, 135500365, 135500745, 135503602.
D-Glucuronolactone <=> D-Glucarate. D-Glucuronolactone + NAD+ + 2 H2O <=> D-Glucarate + NADH + H+ (R02957, EC 1.2.1.3). Catalysed by aldehyde dehydrogenase (NAD+): 135482569, 135482854, 135487651, 135495338; aldehyde dehydrogenase family 9 member A1: 135500272; aldehyde dehydrogenase family 7 member A1: 135482481.
2,5-Dioxopentanoate <=> 2-Oxoglutarate. 2,5-Dioxopentanoate + NADP+ + H2O <=> 2-Oxoglutarate + NADPH + H+ (R00264, EC 1.2.1.3). Catalysed by aldehyde dehydrogenase (NAD+): 135482569, 135482854, 135487651, 135495338.

The pathway described above: Ascorbate and aldarate metabolism - Lineus longissimus (bootlace worm)
KEGG pathway llon00053
Class: Metabolism > Carbohydrate metabolism
